Fluorobenzoate degradation - Pseudarthrobacter defluvii
KEGG pathway pdel00364
Organism: Pseudarthrobacter defluvii (Prokaryotes > Bacteria > Actinomycetota > Pseudarthrobacter)
The steps and any description are KEGG's general ones. This genome's genes are matched to them by orthology.
Only part of this genome's gene assignments is listed here.
Class: Metabolism > Xenobiotics biodegradation and metabolism

[Reactions]
  2-Fluorobenzoate => 2-Fluorocyclohexadiene-cis,cis-1,2-diol-1-carboxylate. 2-Fluorobenzoate + NADH + H+ + Oxygen <=> 2-Fluorocyclohexadiene-cis,cis-1,2-diol-1-carboxylate + NAD+ (R08100, EC 1.14.12.10). Catalysed by benzoate/toluate 1,2-dioxygenase subunit alpha: benA (JCQ34_18060); benzoate/toluate 1,2-dioxygenase subunit beta: benB (JCQ34_18055).
  2-Fluorobenzoate => 6-Fluorocyclohexadiene-cis,cis-1,2-diol-1-carboxylate. 2-Fluorobenzoate + NADH + H+ + Oxygen <=> 6-Fluorocyclohexadiene-cis,cis-1,2-diol-1-carboxylate + NAD+ (R08101, EC 1.14.12.10). Catalysed by benzoate/toluate 1,2-dioxygenase subunit alpha: benA; benzoate/toluate 1,2-dioxygenase subunit beta: benB.
  3-Fluorocatechol => 2-Fluoro-cis,cis-muconate. 3-Fluorocatechol + Oxygen <=> 2-Fluoro-cis,cis-muconate (R08114, EC 1.13.11.1). Catalysed by catechol 1,2-dioxygenase: catA (JCQ34_18065).
  5-Fluoromuconolactone => 2-Maleylacetate. 5-Fluoromuconolactone + H2O <=> 2-Maleylacetate + Hydrofluoric acid (R08120, EC 3.1.1.45). Catalysed by carboxymethylenebutenolidase: JCQ34_15515.
  4-Fluorocatechol => 3-Fluoro-cis,cis-muconate. 4-Fluorocatechol + Oxygen <=> 3-Fluoro-cis,cis-muconate (R08115, EC 1.13.11.1). Catalysed by catechol 1,2-dioxygenase: catA.
  4-Fluoromuconolactone => 2-Maleylacetate. 4-Fluoromuconolactone + H2O <=> 2-Maleylacetate + Hydrofluoric acid (R08121, EC 3.1.1.45). Catalysed by carboxymethylenebutenolidase: JCQ34_15515.
  3-Fluorobenzoate => 3-Fluorocyclohexadiene-cis,cis-1,2-diol-1-carboxylate. 3-Fluorobenzoate + NADH + Oxygen + H+ <=> 3-Fluorocyclohexadiene-cis,cis-1,2-diol-1-carboxylate + NAD+ (R08108, EC 1.14.12.10). Catalysed by benzoate/toluate 1,2-dioxygenase subunit alpha: benA; benzoate/toluate 1,2-dioxygenase subunit beta: benB.
  3-Fluorocyclohexadiene-cis,cis-1,2-diol-1-carboxylate => 3-Fluorocatechol. 3-Fluorocyclohexadiene-cis,cis-1,2-diol-1-carboxylate + NAD+ <=> 3-Fluorocatechol + NADH + CO2 + H+ (R08111, EC 1.3.1.25). Catalysed by dihydroxycyclohexadiene carboxylate dehydrogenase: JCQ34_18045.
  3-Fluorobenzoate => 5-Fluorocyclohexadiene-cis,cis-1,2-diol-1-carboxylate. 3-Fluorobenzoate + NADH + H+ + Oxygen <=> 5-Fluorocyclohexadiene-cis,cis-1,2-diol-1-carboxylate + NAD+ (R08109, EC 1.14.12.10). Catalysed by benzoate/toluate 1,2-dioxygenase subunit alpha: benA; benzoate/toluate 1,2-dioxygenase subunit beta: benB.
  5-Fluorocyclohexadiene-cis,cis-1,2-diol-1-carboxylate => 4-Fluorocatechol. 5-Fluorocyclohexadiene-cis,cis-1,2-diol-1-carboxylate + NAD+ <=> 4-Fluorocatechol + NADH + CO2 + H+ (R08112, EC 1.3.1.25). Catalysed by dihydroxycyclohexadiene carboxylate dehydrogenase: JCQ34_18045.
  4-Fluorobenzoate => 4-Fluorocyclohexadiene-cis,cis-1,2-diol-1-carboxylate. 4-Fluorobenzoate + NADH + H+ + Oxygen <=> 4-Fluorocyclohexadiene-cis,cis-1,2-diol-1-carboxylate + NAD+ (R08110, EC 1.14.12.10). Catalysed by benzoate/toluate 1,2-dioxygenase subunit alpha: benA; benzoate/toluate 1,2-dioxygenase subunit beta: benB.
  4-Fluorocyclohexadiene-cis,cis-1,2-diol-1-carboxylate => 4-Fluorocatechol. 4-Fluorocyclohexadiene-cis,cis-1,2-diol-1-carboxylate + NAD+ <=> 4-Fluorocatechol + NADH + CO2 + H+ (R08113, EC 1.3.1.25). Catalysed by dihydroxycyclohexadiene carboxylate dehydrogenase: JCQ34_18045.
